L-homoserine biosynthesis in Minicystis rosea
Subsystem of Minicystis-rosea (paromita98/RECONSTRUCTION-OF-GENOME-SCALE-METABOLIC-MODEL), a genome-scale metabolic model of Minicystis rosea. It holds 4 reactions and 3 genes.

1. ATP:L-aspartate 4-phosphotransferase, EC 2.7.2.4
   ATP + L-Aspartate ⇌ ADP + 4-Phospho-L-aspartate  (cytosol)
   Genes: NZ_CP016211_1_12417409_12418599 or NZ_CP016211_1_13410437_13409253
   KEGG R00480; MetaNetX MNXR96085

2. L-Aspartate-4-semialdehyde:NADP+ oxidoreductase (phosphorylating), EC 1.2.1.11
   Phosphate + NADP + L-Aspartate4-semialdehyde ⇌ H+ + NADPH + 4-Phospho-L-aspartate  (cytosol)
   Genes: NZ_CP016211_1_3671953_3672906
   KEGG R02291; MetaNetX MNXR96039

3. L-Homoserine:NAD+ oxidoreductase, EC 1.1.1.3
   H+ + NADH + L-Aspartate4-semialdehyde → NAD + L-Homoserine  (cytosol)
   KEGG R01773; MetaNetX MNXR100735

4. L-Homoserine:NADP+ oxidoreductase, EC 1.1.1.3
   H+ + NADPH + L-Aspartate4-semialdehyde → NADP + L-Homoserine  (cytosol)
   KEGG R01775; MetaNetX MNXR100734

Genes: NZ_CP016211_1_12417409_12418599, NZ_CP016211_1_13410437_13409253, NZ_CP016211_1_3671953_3672906